MapMan bin: Protein modification > acetylation > NatA N-terminal acetylase complex > catalytic component NAA10
Species: Medicago truncatula
Database: MapMan bin assignment (PLAZA 5.0)
Identifier: 18.2.1.1
Parent bin: Protein modification > acetylation > NatA N-terminal acetylase complex

Genes assigned to this bin (1):
- Medtr3g034200
